Pathway: Sulfur metabolism - Haloarcula marismortui ATCC 33800
KEGG pathway hsin00920
Organism: Haloarcula marismortui ATCC 33800 (Prokaryotes > Archaea > Methanobacteriota > Haloarcula)
Projected from a reference pathway through KEGG orthologs, so not all of it need apply to this organism.
Class: Metabolism > Energy metabolism

Cysteine biosynthesis, serine => cysteine (module M00021, complete in this genome):
Step 1: L-Serine => O-Acetyl-L-serine. L-Serine + Acetyl-CoA <=> O-Acetyl-L-serine + CoA (R00586, EC 2.3.1.30). Catalysed by serine O-acetyltransferase: KDQ40_19660, cysE (KDQ40_04965).
Step 2: O-Acetyl-L-serine + Hydrogen sulfide => L-Cysteine. O-Acetyl-L-serine + Hydrogen sulfide <=> L-Cysteine + Acetate (R00897, EC 2.5.1.47). Catalysed by cysteine synthase: cysK (KDQ40_09065), KDQ40_04295.

Further reactions:
* 3'-Phosphoadenylyl sulfate => Sulfite. Thioredoxin + 3'-Phosphoadenylyl sulfate <=> Thioredoxin disulfide + Sulfite + Adenosine 3',5'-bisphosphate (R02021, EC 1.8.4.8). Catalysed by phosphoadenosine phosphosulfate reductase: KDQ40_06935.
* Thiosulfate => Tetrathionate. 2 Thiosulfate + Decylubiquinone <=> Tetrathionate + Decylubiquinol (R07177, EC 1.8.5.2). Catalysed by thiosulfate dehydrogenase (quinone) large subunit: KDQ40_06335.
* Hydrogen sulfide => Polysulfide. n Hydrogen sulfide + n Quinone <=> Polysulfide + n Hydroquinone (R10152, EC 1.8.5.4). Catalysed by sulfide:quinone oxidoreductase: KDQ40_16730.
* Dimethyl sulfoxide => Dimethyl sulfide. Dimethyl sulfide + Menaquinone + H2O <=> Dimethyl sulfoxide + Menaquinol (R09501, EC 1.8.5.3). Catalysed by dimethyl sulfoxide reductase iron-sulfur subunit: KDQ40_04405; dimethyl sulfoxide reductase membrane subunit: nrfD (KDQ40_04410).
* Methanethiol => Hydrogen sulfide. Methanethiol + Oxygen + H2O <=> Hydrogen sulfide + Formaldehyde + Hydrogen peroxide (R01851, EC 1.8.3.4). Catalysed by methanethiol oxidase: KDQ40_00045.
* Thiosulfate => Sulfite. Thiosulfate + Cyanide ion <=> Sulfite + Thiocyanate (R01931, EC 2.8.1.1). Catalysed by thiosulfate/3-mercaptopyruvate sulfurtransferase: KDQ40_16425, KDQ40_00275, KDQ40_00280.
* L-Homoserine => O-Succinyl-L-homoserine. Succinyl-CoA + L-Homoserine <=> CoA + O-Succinyl-L-homoserine (R01777, EC 2.3.1.46). Catalysed by homoserine O-acetyltransferase/O-succinyltransferase: metX (KDQ40_12085).

Other genes on the map:
* KDQ40_18420: ABC transporter substrate-binding protein [K15553]
* KDQ40_17755: ABC transporter substrate-binding protein [K15553]
* KDQ40_17760: ABC transporter permease [K15554]
* KDQ40_18425: ABC transporter permease [K15554]
* KDQ40_17765: ABC transporter ATP-binding protein [K15555; EC 7.6.2.14]
* KDQ40_18430: ABC transporter ATP-binding protein [K15555; EC 7.6.2.14]

Modules complete in this genome:
* Cysteine biosynthesis, serine => cysteine (M00021)
* Sulfur reduction, sulfur => sulfide (M00986)
